Organism: Rosenbergiella nectarea. Proteins placed by automatic annotation (unreviewed entries).

Sub-pathway: pyridoxine 5'-phosphate from D-erythrose 4-phosphate
Step 1 of 5: erythrose-4-phosphate dehydrogenase (EC 1.2.1.72). Genes: epd (SAMN05216522_102307, A0A1H9FG32)
  D-erythrose 4-phosphate + NAD(+) + H2O = 4-phospho-D-erythronate + NADH + 2 H(+) [RHEA:12056]
Step 2 of 5: 4-phosphoerythronate dehydrogenase (EC 1.1.1.290). Genes: pdxB (SAMN05216522_11157, A0A1H9LEL4)
  4-phospho-D-erythronate + NAD(+) = (R)-3-hydroxy-2-oxo-4-phosphooxybutanoate + NADH + H(+) [RHEA:18829]
Step 3 of 5: phosphoserine transaminase (EC 2.6.1.52). Genes: serC (SAMN05216522_104167, A0A1H9HCL9)
  O-phospho-L-serine + 2-oxoglutarate = 3-phosphooxypyruvate + L-glutamate [RHEA:14329]
  4-(phosphooxy)-L-threonine + 2-oxoglutarate = (R)-3-hydroxy-2-oxo-4-phosphooxybutanoate + L-glutamate [RHEA:16573]
Step 4 of 5: 4-hydroxythreonine-4-phosphate dehydrogenase (EC 1.1.1.262). Genes: pdxA (SAMN05216522_101438, A0A1H9DYE7)
  4-(phosphooxy)-L-threonine + NAD(+) = 3-amino-2-oxopropyl phosphate + CO2 + NADH [RHEA:32275]
Step 5 of 5: pyridoxine 5'-phosphate synthase (EC 2.6.99.2). Genes: pdxJ (SAMN05216522_107156, A0A1H9JFX8)
  3-amino-2-oxopropyl phosphate + 1-deoxy-D-xylulose 5-phosphate = pyridoxine 5'-phosphate + phosphate + 2 H2O + H(+) [RHEA:15265]

Pathway: pyridoxine 5'-phosphate biosynthesis (cofactor biosynthesis) in Rosenbergiella nectarea.
